External stimuli response > light > UV-B light
Triticum turgidum, MapMan bin assignment (PLAZA 5.0)

Identifier: 26.1.3
Parent bin: External stimuli response > light
Child terms with annotated genes: External stimuli response > light > UV-B light > photoreceptor (UVR8) (4); External stimuli response > light > UV-B light > transcriptional regulator (HY5) (5)

External stimuli response > light > UV-B light > photoreceptor (UVR8) (4):
TRITD2Bv1G153060, TRITD6Av1G057730, TRITD6Bv1G067560, TRITD2Av1G187360

External stimuli response > light > UV-B light > transcriptional regulator (HY5) (5):
TRITD3Av1G045640 TRITD6Av1G076620 TRITD6Bv1G085940 TRITD7Av1G201580 TRITD7Bv1G143690
